A KEGG organism pathway
Organism: Panthera uncia (snow leopard) (Eukaryotes > Animals > Mammals > Carnivora)
Genes are placed on KEGG's reference pathway by orthology. The organism may not use every step.

## Genes
- TYRO3 (125909892): tyrosine-protein kinase receptor TYRO3 [K05116; EC 2.7.10.1]
- CD209 (125928971): CD209 antigen [K06563]
- PHB1 (125926443): prohibitin 1 [K17080]
- HAVCR1 (125934504): hepatitis A virus cellular receptor 1 isoform X1 [K20413]
- MXRA8 (125913232): matrix remodeling-associated protein 8 [K24402]

The pathway described above: Virion - Flavivirus and Alphavirus - Panthera uncia (snow leopard)
KEGG pathway puc03264
Class: Genetic Information Processing > Information processing in viruses
